Gluconeogenesis in Colletotrichum salicis

Class: Carbohydrate biosynthesis. Proteins placed by automatic annotation (unreviewed entries).

Member: triose-phosphate isomerase (EC 5.3.1.1). Genes: CSAL01_06019 (A0A135T4P5), CSAL01_03507 (A0A135UGB0)
  D-glyceraldehyde 3-phosphate = dihydroxyacetone phosphate [RHEA:18585]
Member: phosphoenolpyruvate carboxykinase (ATP) (EC 4.1.1.49). Genes: CSAL01_02442 (A0A135UHA6)
  oxaloacetate + ATP = phosphoenolpyruvate + ADP + CO2 [RHEA:18617]
Member: pyruvate carboxylase (EC 6.4.1.1). Genes: CSAL01_08403 (A0A135RXF4)
  hydrogencarbonate + pyruvate + ATP = oxaloacetate + ADP + phosphate + H(+) [RHEA:20844]
